One subsystem of EMBL GEMs Bacillus krulwichiae AM31D, a genome-scale metabolic model of Bacillus krulwichiae AM31D: 96 reactions and 38 genes.
The model file names no subsystems; reactions are grouped by the subsystem or pathway that their identifiers have in BiGG, VMH, KEGG or MetaCyc, so a group may be only a fragment of its pathway.

1. 3-oxoacyl-[acyl-carrier-protein] reductase (n-C4:0), EC 1.1.1.100
   Acetoacetyl-ACP + H+ + Nicotinamide adenine dinucleotide phosphate - reduced <=> (3R)-3-Hydroxyacyl-[acyl-carrier protein] + Nicotinamide adenine dinucleotide phosphate  (cytosol)
   Genes: WP_066150068.1 or WP_066151280.1 or WP_066153966.1 or WP_066157569.1 or WP_066157678.1

2. 3-hydroxyacyl-[acyl-carrier-protein] dehydratase (n-C4:0), EC 4.2.1.58
   (3R)-3-Hydroxyacyl-[acyl-carrier protein] => But-2-enoyl-[acyl-carrier protein] + H2O  (cytosol)

3. Enoyl-[acyl-carrier-protein] reductase (NADH) (n-C4:0), EC 2.3.1.-
   But-2-enoyl-[acyl-carrier protein] + H+ + Nicotinamide adenine dinucleotide - reduced => Butyryl-ACP (n-C4:0ACP) + Nicotinamide adenine dinucleotide  (cytosol)
   Genes: WP_066157986.1

4. 3-oxoacyl-[acyl-carrier-protein] synthase (n-C6:0), EC 2.3.1.86
   Butyryl-ACP (n-C4:0ACP) + H+ + Malonyl-[acyl-carrier protein] => 3-Oxohexanoyl-[acyl-carrier protein] + Acyl carrier protein + CO2  (cytosol)
   Genes: WP_066157958.1

5. 3-oxoacyl-[acyl-carrier-protein] reductase (n-C6:0), EC 2.3.1.86
   3-Oxohexanoyl-[acyl-carrier protein] + H+ + Nicotinamide adenine dinucleotide phosphate - reduced <=> (R)-3-Hydroxyhexanoyl-[acyl-carrier protein] + Nicotinamide adenine dinucleotide phosphate  (cytosol)
   Genes: WP_066150068.1 or WP_066151280.1 or WP_066153966.1 or WP_066157569.1 or WP_066157678.1

6. 3-hydroxyacyl-[acyl-carrier-protein] dehydratase (n-C6:0), EC 4.2.1.59
   (R)-3-Hydroxyhexanoyl-[acyl-carrier protein] => H2O + Trans-Hex-2-enoyl-[acyl-carrier protein]  (cytosol)

7. Enoyl-[acyl-carrier-protein] reductase (NADH) (n-C6:0), EC 2.3.1.-
   H+ + Nicotinamide adenine dinucleotide - reduced + Trans-Hex-2-enoyl-[acyl-carrier protein] => Hexanoyl-ACP (n-C6:0ACP) + Nicotinamide adenine dinucleotide  (cytosol)
   Genes: WP_066157986.1

8. 3-oxoacyl-[acyl-carrier-protein] synthase (n-C8:0), EC 2.3.1.86
   H+ + Hexanoyl-ACP (n-C6:0ACP) + Malonyl-[acyl-carrier protein] => 3-Oxooctanoyl-[acyl-carrier protein] + Acyl carrier protein + CO2  (cytosol)
   Genes: WP_066157958.1

9. 3-oxoacyl-[acyl-carrier-protein] reductase (n-C8:0), EC 2.3.1.86
   3-Oxooctanoyl-[acyl-carrier protein] + H+ + Nicotinamide adenine dinucleotide phosphate - reduced <=> (R)-3-Hydroxyoctanoyl-[acyl-carrier protein] + Nicotinamide adenine dinucleotide phosphate  (cytosol)
   Genes: WP_066150068.1 or WP_066151280.1 or WP_066153966.1 or WP_066157569.1 or WP_066157678.1

10. 3-hydroxyacyl-[acyl-carrier-protein] dehydratase (n-C8:0), EC 4.2.1.59
   (R)-3-Hydroxyoctanoyl-[acyl-carrier protein] => H2O + Trans-Oct-2-enoyl-[acyl-carrier protein]  (cytosol)

11. Enoyl-[acyl-carrier-protein] reductase (NADH) (n-C8:0), EC 2.3.1.-
   H+ + Nicotinamide adenine dinucleotide - reduced + Trans-Oct-2-enoyl-[acyl-carrier protein] => Nicotinamide adenine dinucleotide + Octanoyl-ACP (n-C8:0ACP)  (cytosol)
   Genes: WP_066157986.1

12. 3-oxoacyl-[acyl-carrier-protein] synthase (n-C10:0), EC 2.3.1.86
   H+ + Malonyl-[acyl-carrier protein] + Octanoyl-ACP (n-C8:0ACP) => 3-Oxodecanoyl-[acyl-carrier protein] + Acyl carrier protein + CO2  (cytosol)
   Genes: WP_066157958.1

13. 3-oxoacyl-[acyl-carrier-protein] reductase (n-C10:0), EC 2.3.1.86
   3-Oxodecanoyl-[acyl-carrier protein] + H+ + Nicotinamide adenine dinucleotide phosphate - reduced <=> (R)-3-Hydroxydecanoyl-[acyl-carrier protein] + Nicotinamide adenine dinucleotide phosphate  (cytosol)
   Genes: WP_066150068.1 or WP_066151280.1 or WP_066153966.1 or WP_066157569.1 or WP_066157678.1

14. 3-hydroxyacyl-[acyl-carrier-protein] dehydratase (n-C10:0), EC 4.2.1.59
   (R)-3-Hydroxydecanoyl-[acyl-carrier protein] => H2O + Trans-Dec-2-enoyl-[acyl-carrier protein]  (cytosol)

15. Enoyl-[acyl-carrier-protein] reductase (NADH) (n-C10:0), EC 2.3.1.-
   H+ + Nicotinamide adenine dinucleotide - reduced + Trans-Dec-2-enoyl-[acyl-carrier protein] => Decanoyl-ACP (n-C10:0ACP) + Nicotinamide adenine dinucleotide  (cytosol)
   Genes: WP_066157986.1

16. 3-oxoacyl-[acyl-carrier-protein] synthase (n-C12:0), EC 2.3.1.86
   Decanoyl-ACP (n-C10:0ACP) + H+ + Malonyl-[acyl-carrier protein] => 3-Oxododecanoyl-[acyl-carrier protein] + Acyl carrier protein + CO2  (cytosol)
   Genes: WP_066157958.1

17. 3-oxoacyl-[acyl-carrier-protein] reductase (n-C12:0), EC 2.3.1.86
   3-Oxododecanoyl-[acyl-carrier protein] + H+ + Nicotinamide adenine dinucleotide phosphate - reduced <=> (R)-3-Hydroxydodecanoyl-[acyl-carrier protein] + Nicotinamide adenine dinucleotide phosphate  (cytosol)
   Genes: WP_066150068.1 or WP_066151280.1 or WP_066153966.1 or WP_066157569.1 or WP_066157678.1

18. 3-hydroxyacyl-[acyl-carrier-protein] dehydratase (n-C12:0), EC 4.2.1.59
   (R)-3-Hydroxydodecanoyl-[acyl-carrier protein] => H2O + Trans-Dodec-2-enoyl-[acyl-carrier protein]  (cytosol)

19. Enoyl-[acyl-carrier-protein] reductase (NADH) (n-C12:0), EC 2.3.1.-
   H+ + Nicotinamide adenine dinucleotide - reduced + Trans-Dodec-2-enoyl-[acyl-carrier protein] => Dodecanoyl-ACP (n-C12:0ACP) + Nicotinamide adenine dinucleotide  (cytosol)
   Genes: WP_066157986.1

20. 3-oxoacyl-[acyl-carrier-protein] synthase (n-C14:0), EC 2.3.1.86
   Dodecanoyl-ACP (n-C12:0ACP) + H+ + Malonyl-[acyl-carrier protein] => 3-Oxotetradecanoyl-[acyl-carrier protein] + Acyl carrier protein + CO2  (cytosol)
   Genes: WP_066157958.1

21. 3-oxoacyl-[acyl-carrier-protein] reductase (n-C14:0), EC 2.3.1.86
   3-Oxotetradecanoyl-[acyl-carrier protein] + H+ + Nicotinamide adenine dinucleotide phosphate - reduced <=> (R)-3-Hydroxytetradecanoyl-[acyl-carrier protein] + Nicotinamide adenine dinucleotide phosphate  (cytosol)
   Genes: WP_066150068.1 or WP_066151280.1 or WP_066153966.1 or WP_066157569.1 or WP_066157678.1

22. 3-hydroxyacyl-[acyl-carrier-protein] dehydratase (n-C14:0), EC 4.2.1.59
   (R)-3-Hydroxytetradecanoyl-[acyl-carrier protein] => H2O + Trans-Tetradec-2-enoyl-[acyl-carrier protein]  (cytosol)

23. Enoyl-[acyl-carrier-protein] reductase (NADH) (n-C14:0), EC 2.3.1.-
   H+ + Nicotinamide adenine dinucleotide - reduced + Trans-Tetradec-2-enoyl-[acyl-carrier protein] => Myristoyl-ACP (n-C14:0ACP) + Nicotinamide adenine dinucleotide  (cytosol)
   Genes: WP_066157986.1

24. 3-oxoacyl-[acyl-carrier-protein] synthase (n-C16:0), EC 2.3.1.86
   H+ + Malonyl-[acyl-carrier protein] + Myristoyl-ACP (n-C14:0ACP) => 3-Oxohexadecanoyl-[acyl-carrier protein] + Acyl carrier protein + CO2  (cytosol)
   Genes: WP_066157958.1

25. 3-oxoacyl-[acyl-carrier-protein] reductase (n-C16:0), EC 2.3.1.86
   3-Oxohexadecanoyl-[acyl-carrier protein] + H+ + Nicotinamide adenine dinucleotide phosphate - reduced <=> R-3-hydroxypalmitoyl-[acyl-carrier protein] + Nicotinamide adenine dinucleotide phosphate  (cytosol)
   Genes: WP_066150068.1 or WP_066151280.1 or WP_066153966.1 or WP_066157569.1 or WP_066157678.1

26. 3-hydroxyacyl-[acyl-carrier-protein] dehydratase (n-C16:0), EC 4.2.1.59
   R-3-hydroxypalmitoyl-[acyl-carrier protein] => H2O + Trans-Hexadec-2-enoyl-[acyl-carrier protein]  (cytosol)

27. Enoyl-[acyl-carrier-protein] reductase (NADH) (n-C16:0), EC 1.3.1.9
   H+ + Nicotinamide adenine dinucleotide - reduced + Trans-Hexadec-2-enoyl-[acyl-carrier protein] => Nicotinamide adenine dinucleotide + Palmitoyl-ACP (n-C16:0ACP)  (cytosol)
   Genes: WP_066157986.1

28. 3-oxoacyl-[acyl-carrier-protein] synthase (n-C18:0), EC 2.3.1.41
   H+ + Malonyl-[acyl-carrier protein] + Palmitoyl-ACP (n-C16:0ACP) => 3-Oxooctadecanoyl-[acyl-carrier protein] + Acyl carrier protein + CO2  (cytosol)
   Genes: WP_066157958.1

29. 3-oxoacyl-[acyl-carrier-protein] reductase (n-C18:0), EC 1.1.1.100
   3-Oxooctadecanoyl-[acyl-carrier protein] + H+ + Nicotinamide adenine dinucleotide phosphate - reduced <=> (R)-3-Hydroxyoctadecanoyl-[acyl-carrier protein] + Nicotinamide adenine dinucleotide phosphate  (cytosol)
   Genes: WP_066150068.1 or WP_066151280.1 or WP_066153966.1 or WP_066157569.1 or WP_066157678.1

30. 3-hydroxyacyl-[acyl-carrier-protein] dehydratase (n-C18:0), EC 4.2.1.61
   (R)-3-Hydroxyoctadecanoyl-[acyl-carrier protein] => H2O + Trans-octadec-2-enoyl-[acyl-carrier protein]  (cytosol)

31. Enoyl-[acyl-carrier-protein] reductase (NADH) (n-C18:0), EC 1.3.1.9
   H+ + Nicotinamide adenine dinucleotide - reduced + Trans-octadec-2-enoyl-[acyl-carrier protein] => Nicotinamide adenine dinucleotide + Octadecanoyl-ACP (n-C18:0ACP)  (cytosol)
   Genes: WP_066157986.1

32. Acyl-[acyl-carrier-protein] synthetase  (n-C16:0), EC 6.2.1.20
   Acyl carrier protein + ATP + Hexadecanoate (n-C16:0) => AMP + Palmitoyl-ACP (n-C16:0ACP) + Diphosphate  (cytosol)

33. Acyl-[acyl-carrier-protein] synthetase  (n-C18:1)
   Acyl carrier protein + ATP + Octadecenoate (n-C18:1) => AMP + Cis-octadec-11-enoyl-[acyl-carrier protein] (n-C18:1) + Diphosphate  (cytosol)

34. Acyl-[acyl-carrier-protein] synthetase  (n-C18:0), EC 6.2.1.20
   Acyl carrier protein + ATP + Octadecanoate (n-C18:0) => AMP + Octadecanoyl-ACP (n-C18:0ACP) + Diphosphate  (cytosol)

35. Trans-2-decenoyl-ACP isomerase
   Trans-Dec-2-enoyl-[acyl-carrier protein] <=> Cis-dec-3-enoyl-[acyl-carrier protein] (n-C10:1)  (cytosol)

36. 3-oxoacyl-[acyl-carrier-protein] synthase (n-C12:1), EC 2.3.1.41
   Cis-dec-3-enoyl-[acyl-carrier protein] (n-C10:1) + H+ + Malonyl-[acyl-carrier protein] => 3-oxo-cis-dodec-5-enoyl-[acyl-carrier protein] + Acyl carrier protein + CO2  (cytosol)
   Genes: WP_066157958.1

37. 3-oxoacyl-[acyl-carrier-protein] reductase (n-C12:1), EC 1.1.1.100
   3-oxo-cis-dodec-5-enoyl-[acyl-carrier protein] + H+ + Nicotinamide adenine dinucleotide phosphate - reduced => (R)-3-hydroxy-cis-dodec-5-enoyl-[acyl-carrier protein] + Nicotinamide adenine dinucleotide phosphate  (cytosol)
   Genes: WP_066150068.1 or WP_066151280.1 or WP_066153966.1 or WP_066157569.1 or WP_066157678.1

38. 3-hydroxyacyl-[acyl-carrier-protein] dehydratase (n-C12:1), EC 4.2.1.61
   (R)-3-hydroxy-cis-dodec-5-enoyl-[acyl-carrier protein] => H2O + Trans-3-cis-5-dodecenoyl-[acyl-carrier protein]  (cytosol)

39. Enoyl-[acyl-carrier-protein] reductase (NADH) (n-C12:1), EC 1.3.1.9
   H+ + Nicotinamide adenine dinucleotide - reduced + Trans-3-cis-5-dodecenoyl-[acyl-carrier protein] => Cis-dodec-5-enoyl-[acyl-carrier protein] (n-C12:1) + Nicotinamide adenine dinucleotide  (cytosol)
   Genes: WP_066157986.1

40. 3-oxoacyl-[acyl-carrier-protein] synthase (n-C14:1), EC 2.3.1.41
   Cis-dodec-5-enoyl-[acyl-carrier protein] (n-C12:1) + H+ + Malonyl-[acyl-carrier protein] => 3-oxo-cis-myristol-7-eoyl-[acyl-carrier protein] + Acyl carrier protein + CO2  (cytosol)
   Genes: WP_066157958.1

41. 3-oxoacyl-[acyl-carrier-protein] reductase (n-C14:1), EC 1.1.1.100
   3-oxo-cis-myristol-7-eoyl-[acyl-carrier protein] + H+ + Nicotinamide adenine dinucleotide phosphate - reduced => (R)-3-hydroxy-cis-myristol-7-eoyl-[acyl-carrier protein] + Nicotinamide adenine dinucleotide phosphate  (cytosol)
   Genes: WP_066150068.1 or WP_066151280.1 or WP_066153966.1 or WP_066157569.1 or WP_066157678.1

42. 3-hydroxyacyl-[acyl-carrier-protein] dehydratase (n-C14:1), EC 4.2.1.61
   (R)-3-hydroxy-cis-myristol-7-eoyl-[acyl-carrier protein] => H2O + Trans-3-cis-7-myristoleoyl-[acyl-carrier protein]  (cytosol)

43. Enoyl-[acyl-carrier-protein] reductase (NADH) (n-C14:1), EC 1.3.1.9
   H+ + Nicotinamide adenine dinucleotide - reduced + Trans-3-cis-7-myristoleoyl-[acyl-carrier protein] => Nicotinamide adenine dinucleotide + Cis-tetradec-7-enoyl-[acyl-carrier protein] (n-C14:1)  (cytosol)
   Genes: WP_066157986.1

44. 3-oxoacyl-[acyl-carrier-protein] synthase (n-C16:1), EC 2.3.1.41
   H+ + Malonyl-[acyl-carrier protein] + Cis-tetradec-7-enoyl-[acyl-carrier protein] (n-C14:1) => 3-oxo-cis-palm-9-eoyl-[acyl-carrier protein] + Acyl carrier protein + CO2  (cytosol)
   Genes: WP_066157958.1

45. 3-oxoacyl-[acyl-carrier-protein] reductase (n-C16:1), EC 1.1.1.100
   3-oxo-cis-palm-9-eoyl-[acyl-carrier protein] + H+ + Nicotinamide adenine dinucleotide phosphate - reduced => (R)-3-hydroxy-cis-palm-9-eoyl-[acyl-carrier protein] + Nicotinamide adenine dinucleotide phosphate  (cytosol)
   Genes: WP_066150068.1 or WP_066151280.1 or WP_066153966.1 or WP_066157569.1 or WP_066157678.1

46. 3-hydroxyacyl-[acyl-carrier-protein] dehydratase (n-C16:1), EC 4.2.1.61
   (R)-3-hydroxy-cis-palm-9-eoyl-[acyl-carrier protein] => H2O + Trans-3-cis-9-palmitoleoyl-[acyl-carrier protein]  (cytosol)

47. Enoyl-[acyl-carrier-protein] reductase (NADH) (n-C16:1), EC 1.3.1.9
   H+ + Nicotinamide adenine dinucleotide - reduced + Trans-3-cis-9-palmitoleoyl-[acyl-carrier protein] => Cis-hexadec-9-enoyl-[acyl-carrier protein] (n-C16:1) + Nicotinamide adenine dinucleotide  (cytosol)
   Genes: WP_066157986.1

48. 3-oxoacyl-[acyl-carrier-protein] synthase (n-C18:1), EC 2.3.1.179
   H+ + Cis-hexadec-9-enoyl-[acyl-carrier protein] (n-C16:1) + Malonyl-[acyl-carrier protein] => 3-oxo-cis-vacc-11-enoyl-[acyl-carrier protein] + Acyl carrier protein + CO2  (cytosol)
   Genes: WP_066157958.1

49. 3-oxoacyl-[acyl-carrier-protein] reductase (n-C18:1), EC 1.1.1.100
   3-oxo-cis-vacc-11-enoyl-[acyl-carrier protein] + H+ + Nicotinamide adenine dinucleotide phosphate - reduced => (R)-3-hydroxy-cis-vacc-11-enoyl-[acyl-carrier protein] + Nicotinamide adenine dinucleotide phosphate  (cytosol)
   Genes: WP_066150068.1 or WP_066151280.1 or WP_066153966.1 or WP_066157569.1 or WP_066157678.1

50. 3-hydroxyacyl-[acyl-carrier-protein] dehydratase (n-C18:1), EC 4.2.1.61
   (R)-3-hydroxy-cis-vacc-11-enoyl-[acyl-carrier protein] => H2O + Trans-3-cis-11-vacceoyl-[acyl-carrier protein]  (cytosol)

51. Enoyl-[acyl-carrier-protein] reductase (NADH) (n-C18:1), EC 1.3.1.9
   H+ + Nicotinamide adenine dinucleotide - reduced + Trans-3-cis-11-vacceoyl-[acyl-carrier protein] => Nicotinamide adenine dinucleotide + Cis-octadec-11-enoyl-[acyl-carrier protein] (n-C18:1)  (cytosol)
   Genes: WP_066157986.1

52. D-alanine-D-alanine ligase (reversible), EC 6.3.2.4
   2 D-Alanine + ATP <=> ADP + D-Alanyl-D-alanine + H+ + Phosphate  (cytosol)
   Genes: WP_066158615.1

53. UDP-N-acetylmuramoyl-L-alanyl-D-glutamyl-meso-2,6-diaminopimeloyl-D-alanyl-D-alanine synthetase, EC 6.3.2.10
   D-Alanyl-D-alanine + ATP + UDP-N-acetylmuramoyl-L-alanyl-D-gamma-glutamyl-meso-2,6-diaminopimelate => ADP + H+ + Phosphate + UDP-N-acetylmuramoyl-L-alanyl-D-glutamyl-meso-2,6-diaminopimeloyl-D-alanyl-D-alanine  (cytosol)
   Genes: WP_066158617.1

54. Phospho-N-acetylmuramoyl-pentapeptide-transferase (meso-2,6-diaminopimelate), EC 2.7.8.13
   Undecaprenyl phosphate + UDP-N-acetylmuramoyl-L-alanyl-D-glutamyl-meso-2,6-diaminopimeloyl-D-alanyl-D-alanine => Undecaprenyl-diphospho-N-acetylmuramoyl-L-alanyl-D-glutamyl-meso-2,6-diaminopimeloyl-D-alanyl-D-alanine + UMP  (cytosol)
   Genes: WP_066151117.1

55. UDP-N-acetylglucosamine-N-acetylmuramyl-(pentapeptide)pyrophosphoryl-undecaprenol N-acetylglucosamine transferase, EC 2.4.1.227
   UDP-N-acetyl-D-glucosamine + Undecaprenyl-diphospho-N-acetylmuramoyl-L-alanyl-D-glutamyl-meso-2,6-diaminopimeloyl-D-alanyl-D-alanine => H+ + Undecaprenyl-diphospho-N-acetylmuramoyl-(N-acetylglucosamine)-L-ala-D-glu-meso-2,6-diaminopimeloyl-D-ala-D-ala + UDP  (cytosol)
   Genes: WP_066150463.1 or WP_085449810.1

56. PBP substrate translocator
   Undecaprenyl-diphospho-N-acetylmuramoyl-(N-acetylglucosamine)-L-ala-D-glu-meso-2,6-diaminopimeloyl-D-ala-D-ala [cytosol] <=> Undecaprenyl-diphospho-N-acetylmuramoyl-(N-acetylglucosamine)-L-ala-D-glu-meso-2,6-diaminopimeloyl-D-ala-D-ala [extracellular space]
   Genes: WP_066150454.1

57. Murein polymerizing transglycosylase 2 (three linked units)
   Two linked disacharide pentapeptide murein units (uncrosslinked, middle of chain) + Undecaprenyl-diphospho-N-acetylmuramoyl-(N-acetylglucosamine)-L-ala-D-glu-meso-2,6-diaminopimeloyl-D-ala-D-ala => H+ + Three linked disacharide pentapeptide murein units (uncrosslinked, middle of chain) + Undecaprenyl diphosphate  (extracellular space)
   Genes: WP_066151439.1

58. Murein crosslinking transpeptidase 1A:(A2pm->D-ala) (periplasm)
   Three linked disacharide pentapeptide murein units (uncrosslinked, middle of chain) => 2 D-Alanine + Three disacharide linked murein units (pentapeptide crosslinked tetrapeptide (A2pm->D-ala) tetrapeptide corsslinked tetrapeptide (A2pm->D-ala)) (middle of chain)  (extracellular space)
   Genes: WP_066151439.1

59. Murein D,D-carboxypeptidase (murein5px4px4p) (periplasm), EC 3.4.16.4
   H2O + Three disacharide linked murein units (pentapeptide crosslinked tetrapeptide (A2pm->D-ala) tetrapeptide corsslinked tetrapeptide (A2pm->D-ala)) (middle of chain) => D-Alanine + Three disacharide linked murein units (tetrapeptide crosslinked tetrapeptide (A2pm->D-ala) & tetrapeptide corsslinked tetrapeptide (A2pm->D-ala)) (middle of chain)  (extracellular space)
   Genes: WP_066154549.1

60. Undecaprenyl-diphosphatase (periplasm)
   H2O + Undecaprenyl diphosphate => H+ + Phosphate + Undecaprenyl phosphate  (extracellular space)
   Genes: WP_066154014.1

61. Murein polymerizing transglycosylase
   2 Undecaprenyl-diphospho-N-acetylmuramoyl-(N-acetylglucosamine)-L-ala-D-glu-meso-2,6-diaminopimeloyl-D-ala-D-ala => 2 H+ + Two linked disacharide pentapeptide murein units (uncrosslinked, middle of chain) + 2 Undecaprenyl diphosphate  (extracellular space)
   Genes: WP_066151439.1

62. Murein crosslinking transpeptidase 1A:(A2pm->D-ala) (periplasm)
   Two linked disacharide pentapeptide murein units (uncrosslinked, middle of chain) => D-Alanine + Two disacharide linked murein units, pentapeptide crosslinked tetrapeptide (A2pm->D-ala) (middle of chain)  (extracellular space)
   Genes: WP_066151439.1

63. Murein D,D-carboxypeptidase (murein5px4p) (periplasm), EC 3.4.16.4
   H2O + Two disacharide linked murein units, pentapeptide crosslinked tetrapeptide (A2pm->D-ala) (middle of chain) => D-Alanine + Two disacharide linked murein units, tetrapeptide corsslinked tetrapeptide (A2pm->D-ala) (middle of chain)  (extracellular space)
   Genes: WP_066154549.1

64. Murein crosslinking transpeptidase 1B:(A2pm->A2pm) (periplasm)
   Two linked disacharide pentapeptide murein units (uncrosslinked, middle of chain) => D-Alanyl-D-alanine + Two disacharide linked murein units, pentapeptide corsslinked tripeptide (A2pm->A2pm) (middle of chain)  (extracellular space)
   Genes: WP_066151439.1

65. Murein D,D-carboxypeptidase (murein5p5p) (periplasm), EC 3.4.16.4
   H2O + Two linked disacharide pentapeptide murein units (uncrosslinked, middle of chain) => D-Alanine + Two linked disacharide pentapeptide and tetrapeptide murein units (uncrosslinked, middle of chain)  (extracellular space)
   Genes: WP_066154549.1

66. Murein D,D-carboxypeptidase (murein5p4p) (periplasm), EC 3.4.16.4
   H2O + Two linked disacharide pentapeptide and tetrapeptide murein units (uncrosslinked, middle of chain) => D-Alanine + Two linked disacharide tetrapeptide murein units (uncrosslinked, middle of chain)  (extracellular space)
   Genes: WP_066154549.1

67. Ethanolamine ammonia-lyase, EC 4.3.1.7
   Ethanolamine => Acetaldehyde + Ammonium  (cytosol)

68. Fatty-acid-CoA ligase (decanoate transport via vectoral Co-A coupling)
   ATP [cytosol] + Coenzyme A [cytosol] + Decanoate (n-C10:0) [periplasm] + H+ [periplasm] => AMP [cytosol] + Decanoyl-CoA (n-C10:0CoA) [cytosol] + H+ [cytosol] + Diphosphate [cytosol]
   Genes: WP_066152169.1 or WP_085449759.1

69. Fatty-acid-CoA ligase (dodecanoate transport via vectoral Co-A coupling)
   ATP [cytosol] + Coenzyme A [cytosol] + Dodecanoate (n-C12:0) [periplasm] + H+ [periplasm] => AMP [cytosol] + Dodecanoyl-CoA (n-C12:0CoA) [cytosol] + H+ [cytosol] + Diphosphate [cytosol]
   Genes: WP_066152169.1 or WP_085449759.1

70. Fatty-acid-CoA ligase (tetradecanoate transport via vectoral Co-A coupling)
   ATP [cytosol] + Coenzyme A [cytosol] + H+ [periplasm] + Tetradecanoate (n-C14:0) [periplasm] => AMP [cytosol] + H+ [cytosol] + Diphosphate [cytosol] + Tetradecanoyl-CoA (n-C14:0CoA) [cytosol]
   Genes: WP_066152169.1 or WP_085449759.1

71. Fatty-acid-CoA thioesterase (tetradecanoate), EC 3.1.2.2
   H2O + Tetradecanoyl-CoA (n-C14:0CoA) => Coenzyme A + H+ + Tetradecanoate (n-C14:0)  (cytosol)
   Genes: WP_066149792.1

72. Fatty-acid-CoA ligase (tetradecenoate transport via vectoral Co-A coupling)
   ATP [cytosol] + Coenzyme A [cytosol] + H+ [periplasm] + Tetradecenoate (n-C14:1) [periplasm] => AMP [cytosol] + H+ [cytosol] + Diphosphate [cytosol] + Tetradecenoyl-CoA (n-C14:1CoA) [cytosol]
   Genes: WP_066152169.1 or WP_085449759.1

73. Fatty-acid-CoA ligase (hexadecanoate transport via vectoral Co-A coupling)
   ATP [cytosol] + Coenzyme A [cytosol] + H+ [periplasm] + Hexadecanoate (n-C16:0) [periplasm] => AMP [cytosol] + H+ [cytosol] + Palmitoyl-CoA (n-C16:0CoA) [cytosol] + Diphosphate [cytosol]
   Genes: WP_066152169.1 or WP_085449759.1

74. Fatty-acid-CoA thioesterase (hexadecanoate), EC 3.1.2.22
   H2O + Palmitoyl-CoA (n-C16:0CoA) => Coenzyme A + H+ + Hexadecanoate (n-C16:0)  (cytosol)
   Genes: WP_066149792.1

75. Fatty-acid-CoA ligase (hexadecenoate transport via vectoral Co-A coupling)
   ATP [cytosol] + Coenzyme A [cytosol] + H+ [periplasm] + Hexadecenoate (n-C16:1) [periplasm] => AMP [cytosol] + H+ [cytosol] + Hexadecenoyl-CoA (n-C16:1CoA) [cytosol] + Diphosphate [cytosol]
   Genes: WP_066152169.1 or WP_085449759.1

76. Fatty-acid-CoA thioesterase (hexadecenoate)
   H2O + Hexadecenoyl-CoA (n-C16:1CoA) => Coenzyme A + H+ + Hexadecenoate (n-C16:1)  (cytosol)
   Genes: WP_066149792.1

77. Fatty-acid-CoA ligase (octadecanoate transport via vectoral Co-A coupling)
   ATP [cytosol] + Coenzyme A [cytosol] + H+ [periplasm] + Octadecanoate (n-C18:0) [periplasm] => AMP [cytosol] + H+ [cytosol] + Diphosphate [cytosol] + Stearoyl-CoA (n-C18:0CoA) [cytosol]
   Genes: WP_066152169.1 or WP_085449759.1

78. Fatty-acid-CoA ligase (octadecenoate transport via vectoral Co-A coupling)
   ATP [cytosol] + Coenzyme A [cytosol] + H+ [periplasm] + Octadecenoate (n-C18:1) [periplasm] => AMP [cytosol] + H+ [cytosol] + Octadecenoyl-CoA (n-C18:1CoA) [cytosol] + Diphosphate [cytosol]
   Genes: WP_066152169.1 or WP_085449759.1

79. Fatty-acid-CoA ligase (hexanoate transport via vectoral Co-A coupling)
   ATP [cytosol] + Coenzyme A [cytosol] + H+ [periplasm] + Hexanoate (n-C6:0) [periplasm] => AMP [cytosol] + H+ [cytosol] + Hexanoyl-CoA (n-C6:0CoA) [cytosol] + Diphosphate [cytosol]
   Genes: WP_066152169.1 or WP_085449759.1

80. Fatty-acid-CoA ligase (octanoate transport via vectoral Co-A coupling)
   ATP [cytosol] + Coenzyme A [cytosol] + H+ [periplasm] + Octanoate (n-C8:0) [periplasm] => AMP [cytosol] + H+ [cytosol] + Octanoyl-CoA (n-C8:0CoA) [cytosol] + Diphosphate [cytosol]
   Genes: WP_066152169.1 or WP_085449759.1

81. Glucosamine-1-phosphate N-acetyltransferase, EC 2.3.1.157
   Acetyl-CoA + D-Glucosamine 1-phosphate => N-Acetyl-D-glucosamine 1-phosphate + Coenzyme A + H+  (cytosol)
   Genes: WP_066159783.1

82. UDP-N-acetylglucosamine diphosphorylase, EC 2.7.7.23
   N-Acetyl-D-glucosamine 1-phosphate + H+ + UTP => Diphosphate + UDP-N-acetyl-D-glucosamine  (cytosol)
   Genes: WP_066159783.1

83. UDP-N-acetylglucosamine 1-carboxyvinyltransferase, EC 2.5.1.7
   Phosphoenolpyruvate + UDP-N-acetyl-D-glucosamine => Phosphate + UDP-N-acetyl-3-O-(1-carboxyvinyl)-D-glucosamine  (cytosol)
   Genes: WP_066154862.1 or WP_066154984.1

84. UDP-N-acetylenolpyruvoylglucosamine reductase, EC 1.3.1.98
   H+ + Nicotinamide adenine dinucleotide phosphate - reduced + UDP-N-acetyl-3-O-(1-carboxyvinyl)-D-glucosamine => Nicotinamide adenine dinucleotide phosphate + UDP-N-acetylmuramate  (cytosol)
   Genes: WP_066150460.1

85. UDP-N-acetylmuramoyl-L-alanine synthetase, EC 6.3.2.8
   L-Alanine + ATP + UDP-N-acetylmuramate => ADP + H+ + Phosphate + UDP-N-acetylmuramoyl-L-alanine  (cytosol)
   Genes: WP_066153588.1

86. UDP-N-acetylmuramoyl-L-alanyl-D-glutamate synthetase, EC 6.3.2.9
   ATP + D-Glutamate + UDP-N-acetylmuramoyl-L-alanine => ADP + H+ + Phosphate + UDP-N-acetylmuramoyl-L-alanyl-D-glutamate  (cytosol)

87. UDP-N-acetylmuramoyl-L-alanyl-D-glutamyl-meso-2,6-diaminopimelate synthetase, EC 6.3.2.13
   Meso-2,6-Diaminoheptanedioate + ATP + UDP-N-acetylmuramoyl-L-alanyl-D-glutamate => ADP + H+ + Phosphate + UDP-N-acetylmuramoyl-L-alanyl-D-gamma-glutamyl-meso-2,6-diaminopimelate  (cytosol)
   Genes: WP_066149834.1 or WP_066150473.1

88. UTP-glucose-1-phosphate uridylyltransferase (irreversible), EC 2.7.7.9
   D-Glucose 1-phosphate + H+ + UTP => Diphosphate + UDPglucose  (cytosol)
   Genes: WP_066149551.1 or WP_066157524.1 or WP_066158115.1 or WP_066158227.1

89. UDPglucose 6-dehydrogenase, EC 1.1.1.22
   H2O + 2 Nicotinamide adenine dinucleotide + UDPglucose => 3 H+ + 2 Nicotinamide adenine dinucleotide - reduced + UDP-D-glucuronate  (cytosol)
   Genes: WP_066149548.1 or WP_066157494.1 or WP_066158231.1

90. GDP-mannose phyrophosphatase, EC 3.6.1.21
   GDP-D-mannose + H2O => GMP + 2 H+ + D-Mannose 1-phosphate  (cytosol)

91. Glutamine-fructose-6-phosphate transaminase, EC 2.6.1.16
   D-Fructose 6-phosphate + L-Glutamine => D-Glucosamine 6-phosphate + L-Glutamate  (cytosol)
   Genes: WP_066159300.1

92. Phosphoglucosamine mutase, EC 5.4.2.10
   D-Glucosamine 1-phosphate <=> D-Glucosamine 6-phosphate  (cytosol)
   Genes: WP_066159296.1

93. Glutamate racemase, EC 5.1.1.3
   D-Glutamate <=> L-Glutamate  (cytosol)
   Genes: WP_066153255.1

94. Murein D,D-carboxypeptidase (murein5p3p) (periplasm), EC 3.4.16.4
   H2O + Two linked disacharide pentapeptide and tripeptide murein units (uncrosslinked, middle of chain) => D-Alanine + Two linked disacharide tetrapeptide and tripeptide murein units (uncrosslinked, middle of chain)  (extracellular space)
   Genes: WP_066154549.1

95. Myo-inositol 1-phosphatase, EC 3.1.3.25
   H2O + 1D-myo-Inositol 1-phosphate => Myo-Inositol + Phosphate  (cytosol)
   Genes: WP_066150699.1

96. Undecaprenyl-diphosphatase
   H2O + Undecaprenyl diphosphate => H+ + Phosphate + Undecaprenyl phosphate  (cytosol)
   Genes: WP_066153709.1 or WP_066154014.1

Subsystem: Cell Envelope Biosynthesis